Organism: Petunia axillaris
Source: MapMan bin assignment (PLAZA 5.0)

Genes assigned to this bin (1):
- Peaxi162Scf00476g00222

MapMan bin: Protein translocation > chloroplast > inner envelope TIC translocation system > TIC-20 complex > component Tic20-I/IV
Identifier: 23.1.3.1.1
Parent bin: Protein translocation > chloroplast > inner envelope TIC translocation system > TIC-20 complex
